Organism: Caballeronia insecticola RPE64, genome GCF_000402035.1 (Betaproteobacteria); 11 of 18 orthologous groups of one pathway present.

- Glk, Glucokinase (COG0837; EC 2.7.1.2): BRPE64_RS03990 (WP_044041228.1, 640 aa)
  D-glucose + ATP = D-glucose 6-phosphate + ADP + H(+)
- Pgi, Glucose-6-phosphate isomerase (COG0166; EC 5.3.1.9): BRPE64_RS06580 (WP_016345277.1, 544 aa)
  alpha-D-glucose 6-phosphate = beta-D-fructose 6-phosphate
- RbsK, 6-phosphofructokinase, ribokinase family (COG0524; EC 2.7.1.11): BRPE64_RS00350 (WP_016343993.1, 303 aa), BRPE64_RS06775 (WP_016345319.1, 308 aa), BRPE64_RS07290 (WP_016345435.1, 332 aa), BRPE64_RS07465 (WP_016345470.1, 307 aa), BRPE64_RS09070 (WP_044041435.1, 666 aa), BRPE64_RS11400 (WP_016346276.1, 312 aa), BRPE64_RS21890 (WP_016347041.1, 321 aa), BRPE64_RS27320 (WP_016348213.1, 310 aa)
  beta-D-fructose 6-phosphate + ATP = beta-D-fructose 1,6-bisphosphate + ADP + H(+)
- Fba, Fructose bisphosphate aldolase, class II (COG0191; EC 4.1.2.13): BRPE64_RS02335 (WP_044041151.1, 354 aa), BRPE64_RS14760 (WP_016354238.1, 345 aa)
  beta-D-fructose 1,6-bisphosphate = D-glyceraldehyde 3-phosphate + dihydroxyacetone phosphate
- Fba1, Fructose bisphosphate aldolase, class I (COG3588; EC 4.1.2.13): BRPE64_RS29695 (WP_044043884.1, 298 aa)
  beta-D-fructose 1,6-bisphosphate = D-glyceraldehyde 3-phosphate + dihydroxyacetone phosphate
- TpiA, Triosephosphate isomerase (COG0149; EC 5.3.1.1): BRPE64_RS08445 (WP_044041402.1, 257 aa)
  D-glyceraldehyde 3-phosphate = dihydroxyacetone phosphate
- GapA, Glyceraldehyde-3-phosphate dehydrogenase (COG0057; EC 1.2.1.12): BRPE64_RS11215 (WP_016346234.1, 336 aa)
  D-glyceraldehyde 3-phosphate + phosphate + NAD(+) = (2R)-3-phospho-glyceroyl phosphate + NADH + H(+)
- Pgk, 3-phosphoglycerate kinase (COG0126; EC 2.7.2.3): BRPE64_RS02325 (WP_016344407.1, 398 aa)
  (2R)-3-phosphoglycerate + ATP = (2R)-3-phospho-glyceroyl phosphate + ADP
- GpmA, Phosphoglycerate mutase, BPG-dependent (COG0588; EC 5.4.2.11): BRPE64_RS00935 (WP_016344117.1, 248 aa)
  (2R)-2-phosphoglycerate = (2R)-3-phosphoglycerate
- Eno, Enolase (COG0148; EC 4.2.1.11): BRPE64_RS08745 (WP_044041418.1, 427 aa)
  (2R)-2-phosphoglycerate = phosphoenolpyruvate + H2O
- PykF, Pyruvate kinase (COG0469; EC 2.7.1.40): BRPE64_RS02330 (WP_044041893.1, 478 aa), BRPE64_RS29410 (WP_016348647.1, 472 aa)
  pyruvate + ATP = phosphoenolpyruvate + ADP + H(+)
Not found in this genome: Hxk (COG5026), OxdD (COG2140), PfkA (COG0205), Pfk2 (COG4809), FbaB (COG1830), GpmI (COG0696), ApgM (COG3635)

Pathway or system: Glycolysis.
